Organism: Glycine max
Source: MapMan bin assignment (PLAZA 5.0)

Genes assigned to this bin (14):
PHT1-8, PHT1-14, PHT1-1, PHT1-6, PHT1-11, PHT1-2, PHT1-13, PHT1-4, PHT1-9, PHT1-3, PHT1-12, PHT1-5, PHT1-10, PHT1-7

MapMan bin: Nutrient uptake > phosphorus assimilation > phosphate uptake > phosphate transporter (PHT1)
Identifier: 25.3.2.1
Parent bin: Nutrient uptake > phosphorus assimilation > phosphate uptake
